Organism: Aspergillus fischeri NRRL 181. Proteins placed by automatic annotation (unreviewed entries).

Other members. Genes: NFIA_105310 (A1CWP1), NFIA_105670 (A1CWS7), NFIA_108880 (A1CXP3), NFIA_037330 (A1CZI9), NFIA_011550 (A1D224), NFIA_013430 (A1D2L1), NFIA_071060 (A1D891), NFIA_073550 (A1DDI2), NFIA_091000 (A1DID5), NFIA_092000 (A1DIN3), NFIA_050930 (A1DLS7), NFIA_053100 (A1DME3), NFIA_054060 (A1DMN9)

Pathway: protein ubiquitination (protein modification) in Aspergillus fischeri NRRL 181.
